Cellular respiration > oxidative phosphorylation > cytochrome c oxidase complex
Chlamydomonas reinhardtii, MapMan bin assignment (PLAZA 5.0)

Identifier: 2.4.5
Parent bin: Cellular respiration > oxidative phosphorylation
Child terms with annotated genes: Cellular respiration > oxidative phosphorylation > cytochrome c oxidase complex > core components (3); Cellular respiration > oxidative phosphorylation > cytochrome c oxidase complex > accessory assembly components (7)

Cellular respiration > oxidative phosphorylation > cytochrome c oxidase complex > core components (3):
- CHLRE_03g157700v5 (uncharacterized protein)
- CHLRE_06g304350v5 (uncharacterized protein)
- CHLRE_12g537450v5 (uncharacterized protein)

Cellular respiration > oxidative phosphorylation > cytochrome c oxidase complex > accessory assembly components (7):
- CHLRE_01g055550v5 (uncharacterized protein)
- CHLRE_02g082700v5 (uncharacterized protein)
- CHLRE_03g165400v5 (uncharacterized protein)
- CHLRE_05g232850v5 (uncharacterized protein)
- CHLRE_10g454550v5 (uncharacterized protein)
- CHLRE_16g664700v5 (uncharacterized protein)
- CHLRE_17g732850v5 (uncharacterized protein)
